Glyoxylate cycle in Aquicoccus porphyridii

Class: Carbohydrate metabolism. Proteins placed by automatic annotation (unreviewed entries).

Sub-pathway: (S)-malate from isocitrate
Step 2 of 2: malate synthase (EC 2.3.3.9). Genes: glcB (FLO80_19530, A0A5A9YYA2)
  glyoxylate + acetyl-CoA + H2O = (S)-malate + CoA + H(+) [RHEA:18181]
